Pathway: Nitrotoluene degradation - Pannonibacter phragmitetus
KEGG pathway pphr00633
Organism: Pannonibacter phragmitetus (Prokaryotes > Bacteria > Alphaproteobacteria > Pannonibacter)
Projected from a reference pathway through KEGG orthologs, so not all of it need apply to this organism.
Class: Metabolism > Xenobiotics biodegradation and metabolism

Reactions:
  Trinitrotoluene => 4-Hydroxylamino-2,6-dinitrotoluene. Trinitrotoluene + 2 NADPH + 2 H+ <=> 4-Hydroxylamino-2,6-dinitrotoluene + 2 NADP+ + H2O (R08014, EC 1.-.-.-). Catalysed by N-ethylmaleimide reductase: APZ00_22355.
  2,4-Diamino-6-nitrotoluene <=> 2,4-Diamino-6-hydroxylaminotoluene (R08034, EC 1.12.99.6). Catalysed by hydrogenase large subunit: APZ00_13115; hydrogenase small subunit: APZ00_13110; uptake hydrogenase small subunit: APZ00_13095; uptake hydrogenase large subunit: APZ00_13100.
  Trinitrotoluene => 4-Hydroxylamino-2,6-dinitrotoluene. Trinitrotoluene + 2 NADH + 2 H+ <=> 4-Hydroxylamino-2,6-dinitrotoluene + 2 NAD+ + H2O (R08017, EC 1.-.-.-). Catalysed by N-ethylmaleimide reductase: APZ00_22355.
  Trinitrotoluene => 2-Hydroxylamino-4,6-dinitrotoluene. Trinitrotoluene + 2 NADH + 2 H+ <=> 2-Hydroxylamino-4,6-dinitrotoluene + 2 NAD+ + H2O (R08042, EC 1.-.-.-). Catalysed by N-ethylmaleimide reductase: APZ00_22355.
